Organism: Tarenaya hassleriana
Source: MapMan bin assignment (PLAZA 5.0)

Genes assigned to this bin (2):
- THA.LOC104803937
- THA.LOC104819980

MapMan bin: Vesicle trafficking > exocytic trafficking > secretory vesicle trafficking > ECHIDNA-YIP trafficking complex > component YIP4
Identifier: 22.5.3.2.2
Parent bin: Vesicle trafficking > exocytic trafficking > secretory vesicle trafficking > ECHIDNA-YIP trafficking complex
